mitochondria fusion pathway
Canis lupus familiaris, Rat Genome Database Pathway Ontology annotations

The events leading to fusion of mitochondria.

Identifier: PW:0001999
Parent terms: part of mitochondria dynamics pathway
Evidence codes: ISO sequence orthology

Genes annotated directly (6):
- MFN1 (mitofusin 1): ISO PMID:21683788
- MFN2 (mitofusin 2): ISO PMID:21683788
- OPA1 (OPA1 mitochondrial dynamin like GTPase): ISO PMID:21613270; ISO PMID:21683788
- PHB2 (prohibitin 2): ISO PMID:21683788
- PLD6 (phospholipase D family member 6): ISO PMID:21683788
- STOML2 (stomatin like 2): ISO PMID:21683788
